EMBL GEMs Tenacibaculum maritimum NBRC 15946 NCIMB 2154: Purine and Pyrimidine Biosynthesis
Organism: Tenacibaculum maritimum NBRC 15946 NCIMB 2154
22 reactions and 19 genes.
The model file names no subsystems; reactions are grouped by the subsystem or pathway that their identifiers have in BiGG, VMH, KEGG or MetaCyc, so a group may be only a fragment of its pathway.

1. Adenylosuccinate synthase (ADSS), EC 6.3.4.4
   L-Aspartate + GTP + IMP -> N6-(1,2-Dicarboxyethyl)-AMP + GDP + 2 H+ + Phosphate  (cytosol)
   Genes: WP_024739904.1

2. Adenylsuccinate lyase (ADSL1r), EC 4.3.2.2
   N6-(1,2-Dicarboxyethyl)-AMP <-> AMP + Fumarate  (cytosol)
   Genes: WP_024739896.1

3. Adenylosuccinate lyase (ADSL2r), EC 4.3.2.2
   (S)-2-[5-Amino-1-(5-phospho-D-ribosyl)imidazole-4-carboxamido]succinate <-> 5-Amino-1-(5-Phospho-D-ribosyl)imidazole-4-carboxamide + Fumarate  (cytosol)
   Genes: WP_024739896.1

4. Phosphoribosylaminoimidazolecarboxamide formyltransferase (AICART), EC 2.1.2.3
   10-Formyltetrahydrofolate + 5-Amino-1-(5-Phospho-D-ribosyl)imidazole-4-carboxamide <-> 5-Formamido-1-(5-phospho-D-ribosyl)imidazole-4-carboxamide + 5,6,7,8-Tetrahydrofolate  (cytosol)
   Genes: WP_024741979.1

5. IMP cyclohydrolase (IMPC), EC 3.5.4.10
   H2O + IMP <-> 5-Formamido-1-(5-phospho-D-ribosyl)imidazole-4-carboxamide  (cytosol)
   Genes: WP_024741979.1

6. Phosphoribosylglycinamide formyltransferase (GARFT), EC 2.1.2.2
   10-Formyltetrahydrofolate + N1-(5-Phospho-D-ribosyl)glycinamide <-> N2-Formyl-N1-(5-phospho-D-ribosyl)glycinamide + H+ + 5,6,7,8-Tetrahydrofolate  (cytosol)
   Genes: WP_024740039.1

7. Phosphoribosylformylglycinamidine synthase (PRFGS), EC 6.3.5.3
   ATP + N2-Formyl-N1-(5-phospho-D-ribosyl)glycinamide + L-Glutamine + H2O -> ADP + 2-(Formamido)-N1-(5-phospho-D-ribosyl)acetamidine + L-Glutamate + H+ + Phosphate  (cytosol)
   Genes: WP_024741766.1

8. Phosphoribosylaminoimidazole synthase (PRAIS), EC 6.3.3.1
   ATP + 2-(Formamido)-N1-(5-phospho-D-ribosyl)acetamidine -> ADP + 5-amino-1-(5-phospho-D-ribosyl)imidazole + 2 H+ + Phosphate  (cytosol)
   Genes: WP_024740371.1 or WP_024742465.1

9. Aspartate carbamoyltransferase (ASPCT), EC 2.1.3.2
   L-Aspartate + Carbamoyl phosphate -> N-Carbamoyl-L-aspartate + H+ + Phosphate  (cytosol)
   Genes: WP_024741864.1

10. Dihydroorotase (DHORTS), EC 3.5.2.3
   (S)-Dihydroorotate + H2O <-> N-Carbamoyl-L-aspartate + H+  (cytosol)
   Genes: WP_024740220.1 or WP_024741458.1

11. CTP synthase (glutamine) (CTPS2), EC 6.3.4.2
   ATP + L-Glutamine + H2O + UTP -> ADP + CTP + L-Glutamate + 2 H+ + Phosphate  (cytosol)
   Genes: WP_024739966.1

12. Dihydoorotic acid dehydrogenase (quinone8) (DHORD2)
   (S)-Dihydroorotate + Ubiquinone-8 -> Orotate + Ubiquinol-8  (cytosol)
   Genes: WP_024740795.1

13. Orotate phosphoribosyltransferase (ORPT), EC 2.4.2.10
   Orotidine 5'-phosphate + Diphosphate <-> Orotate + 5-Phospho-alpha-D-ribose 1-diphosphate  (cytosol)
   Genes: WP_024741400.1

14. Glutamine phosphoribosyldiphosphate amidotransferase (GLUPRT), EC 2.4.2.14
   L-Glutamine + H2O + 5-Phospho-alpha-D-ribose 1-diphosphate -> L-Glutamate + Diphosphate + 5-Phospho-beta-D-ribosylamine  (cytosol)
   Genes: WP_024740261.1

15. Phosphoribosylglycinamide synthase (PRAGSr), EC 6.3.4.13
   ATP + Glycine + 5-Phospho-beta-D-ribosylamine <-> ADP + N1-(5-Phospho-D-ribosyl)glycinamide + H+ + Phosphate  (cytosol)
   Genes: WP_024742465.1

16. Dihydroorotic acid (menaquinone-8) (DHORD5)
   (S)-Dihydroorotate + Menaquinone 8 -> Menaquinol 8 + Orotate  (cytosol)
   Genes: WP_024740795.1

17. Dihydoorotic acid dehydrogenase  irreversible (DHORDi), EC 1.3.99.11
   (S)-Dihydroorotate + O2 -> Hydrogen peroxide + Orotate  (cytosol)
   Genes: WP_024740795.1

18. IMP dehydrogenase (IMPD), EC 1.1.1.205
   H2O + IMP + NAD+ -> H+ + NADH + Xanthosine 5'-phosphate  (cytosol)
   Genes: WP_024740478.1

19. GMP synthase (GMPS2), EC 6.3.5.2
   ATP + L-Glutamine + H2O + Xanthosine 5'-phosphate -> AMP + L-Glutamate + GMP + 2 H+ + Diphosphate  (cytosol)
   Genes: WP_024741653.1

20. Guanylate kinase  GMPdATP (GK2), EC 2.7.4.8
   DATP + GMP <-> DADP + GDP  (cytosol)
   Genes: WP_024740242.1

21. Orotidine-5'-phosphate decarboxylase (OMPDC), EC 4.1.1.23
   H+ + Orotidine 5'-phosphate -> CO2 + UMP  (cytosol)
   Genes: WP_024740391.1

22. Phosphoribosylaminoimidazolesuccinocarboxamide synthase (PRASCSi), EC 6.3.2.6
   5-amino-1-(5-phospho-D-ribosyl)imidazole-4-carboxylate + L-Aspartate + ATP -> (S)-2-[5-Amino-1-(5-phospho-D-ribosyl)imidazole-4-carboxamido]succinate + ADP + H+ + Phosphate  (cytosol)
   Genes: WP_024742336.1